DNA replication in Paraburkholderia phytofirmans PsJN

Class: Genetic information processing. Proteins placed by automatic annotation (unreviewed entries).

Member: ribonucleoside-diphosphate reductase (EC 1.17.4.1). Genes: Bphyt_3435 (B2SYU0), Bphyt_3436 (B2SYU1)
  a 2'-deoxyribonucleoside 5'-diphosphate + [thioredoxin]-disulfide + H2O = a ribonucleoside 5'-diphosphate + [thioredoxin]-dithiol [RHEA:23252]
